Glycine, serine, alanine, and threonine metabolism in Streptomyces xiamenensis 318
Subsystem of EMBL GEMs Streptomyces xiamenensis 318, a genome-scale metabolic model of Streptomyces xiamenensis 318. It holds 3 reactions and 2 genes.
The model file names no subsystems; reactions are grouped by the subsystem or pathway that their identifiers have in BiGG, VMH, KEGG or MetaCyc, so a group may be only a fragment of its pathway.

- L-Homoserine + NAD+ ⇌ L-Aspartate 4-semialdehyde + H+ + NADH in the cytosol. HSDx (EC 1.1.1.3), encoded by SXIM_RS20430 [WP_030733566_1].
- L-Allo-threonine → Acetaldehyde + Glycine in the cytosol. L-allo-Threonine Aldolase (EC 4.1.2.5), encoded by SXIM_RS25585 [WP_046725217_1].
- L-Threonine → Acetaldehyde + Glycine in the cytosol. Threonine aldolase (EC 4.1.2.5), encoded by SXIM_RS25585 [WP_046725217_1].